A KEGG organism pathway
Organism: Erysipelothrix enhydrae (Prokaryotes > Bacteria > other Bacillota > Erysipelothrix)
Derived from the reference map by orthology, which does not show that the pathway is active here.
Only part of this genome's gene assignments is listed here.

[Genes]
  mraY (LLS04_06015): phospho-N-acetylmuramoyl-pentapeptide-transferase [K01000; EC 2.7.8.13]
  alr (LLS04_03620): alanine racemase [K01775; EC 5.1.1.1]
  alr (LLS04_06410): alanine racemase [K01775; EC 5.1.1.1]
  murF (LLS04_06400): UDP-N-acetylmuramoyl-tripeptide--D-alanyl-D-alanine ligase [K01929; EC 6.3.2.10]
  murG (LLS04_07790): UDP-N-acetylglucosamine--N-acetylmuramyl-(pentapeptide) pyrophosphoryl-undecaprenol N-acetylglucosamine transferase [K02563; EC 2.4.1.227]
  LLS04_06405: D-alanine--D-alanine ligase family protein [K15739; EC 6.1.2.1]

This pathway is Vancomycin resistance - Erysipelothrix enhydrae.
KEGG pathway eeh01502
Class: Human Diseases > Drug resistance: antimicrobial
